Organism: Triticum dicoccoides
Source: MapMan bin assignment (PLAZA 5.0)

Subgroup 1 (6):
LOC119298241, LOC119306524, LOC119306525, LOC119336609, TRIDC5AG065920, TRIDC5BG070770

Subgroup 2 (2):
- TRIDC2BG064710
- LOC119356214 (polygalacturonase QRT3-like)

Subgroup 3 (2):
- LOC119268462 (polygalacturonase At1g48100-like)
- LOC119276353 (polygalacturonase At1g48100-like)

Non-catalytic regulator (5):
- LOC119283594 (BURP domain-containing protein 12-like)
- TRIDC4AG058820
- TRIDC4BG015370
- TRIDC6AG001520
- TRIDC7AG009970

MapMan bin: Cell wall organisation > pectin > modification and degradation > polygalacturonase activities
Identifier: 21.3.5.1
Parent bin: Cell wall organisation > pectin > modification and degradation
Child terms with annotated genes: Cell wall organisation > pectin > modification and degradation > polygalacturonase activities > polygalacturonase (QRT2) (6); Cell wall organisation > pectin > modification and degradation > polygalacturonase activities > polygalacturonase (QRT3) (2); Cell wall organisation > pectin > modification and degradation > polygalacturonase activities > polygalacturonase (PGX1) (2); Cell wall organisation > pectin > modification and degradation > polygalacturonase activities > non-catalytic polygalacturonase regulator (5)
